Multi-process regulation > pyrophosphate homeostasis > cytosolic pyrophosphatase
Salvia bowleyana, MapMan bin assignment (PLAZA 5.0)

Identifier: 27.6.1
Parent bin: Multi-process regulation > pyrophosphate homeostasis

Genes assigned to this bin (6):
- SalBow3G2062
- SalBow4G2893
- SalBow5G0487
- SalBow5G1714
- SalBow6G0092
- SalBow8G2166
